Segatella bryantii TS1-5
========================

Carbohydrate-active enzymes of this genome, by CAZy family (locus or protein name [GenBank protein]).
Taxonomy ID: 77095
Lineage: cellular organisms; Bacteria; Pseudomonadati; FCB group; Bacteroidota/Chlorobiota group; Bacteroidota; Bacteroidia; Bacteroidales; Prevotellaceae; Segatella
Glycoside Hydrolases (GH) in 114 proteins; GlycosylTransferases (GT) in 60 proteins; Polysaccharide Lyases (PL) in 13 proteins; Carbohydrate Esterases (CE) in 19 proteins; Carbohydrate-Binding Modules (CBM) in 18 proteins

GH2 (11): L6471_08505 [UKK77051.1]; L6471_04970 [UKK76413.1]; L6471_04395 [UKK76310.1]; L6471_04955 [UKK76410.1]; L6471_00660 [UKK75029.1]; L6471_03560 [UKK74796.1]; L6471_11290 [UKK75765.1]; L6471_00305 [UKK74970.1]; L6471_00185 [UKK74952.1]; L6471_05045 [UKK77201.1]; L6471_04950 [UKK76409.1]
GH3 (4): L6471_04845 [UKK76392.1]; L6471_00640 [UKK75025.1]; L6471_00315 [UKK74972.1]; L6471_05535 [UKK76520.1]
GH5 (4): L6471_08695 [UKK77089.1]; L6471_11310 [UKK75768.1]; L6471_05530 [UKK76519.1]; L6471_01290 [UKK75143.1]
GH9 (1): L6471_09000 [UKK75330.1]
GH10 (1): L6471_00350 [UKK75296.1]
GH10+CBM4+GH10 (1): L6471_00395 [UKK74987.1]
GH13 (4): L6471_05460 (PulA) [UKK76505.1]; L6471_10115 [UKK77169.1]; L6471_05415 [UKK76496.1]; L6471_05465 [UKK76506.1]
GH23 (1): L6471_09810 [UKK75484.1]
GH23+CBM50 (1): L6471_11480 [UKK75799.1]
GH25 (4): L6471_09780 [UKK75478.1]; L6471_08445 [UKK77041.1]; L6471_08170 [UKK76993.1]; L6471_04780 [UKK76379.1]
GH26 (2): L6471_05555 [UKK76524.1]; L6471_05610 [UKK76535.1]
GH26+GH5 (1): L6471_05605 [UKK76534.1]
GH28 (8): L6471_03315 [UKK74750.1]; L6471_02475 [UKK74591.1]; L6471_02480 [UKK74592.1]; L6471_00115 [UKK75325.1]; L6471_06025 [UKK76604.1]; L6471_02955 [UKK75315.1]; L6471_08690 [UKK77088.1]; L6471_05995 [UKK76599.1]
GH28+GH105 (1): L6471_06180 [UKK76635.1]
GH30 (2): L6471_02600 [UKK74616.1]; L6471_02605 [UKK75313.1]
GH31 (3): L6471_11295 [UKK77179.1]; L6471_02970 [UKK74683.1]; L6471_03135 [UKK74715.1]
GH32 (2): L6471_03665 [UKK74815.1]; L6471_03640 [UKK74811.1]
GH35 (1): L6471_09565 [UKK75438.1]
GH35+CBM32 (1): L6471_02610 [UKK74617.1]
GH36 (1): L6471_05540 [UKK76521.1]
GH43 (7): L6471_09580 [UKK75441.1]; L6471_04905 [UKK76403.1]; L6471_02980 [UKK74685.1]; L6471_00355 [UKK74979.1]; L6471_05160 [UKK76449.1]; L6471_05500 [UKK76513.1]; L6471_02975 [UKK74684.1]
GH43+CBM6 (1): L6471_01680 [UKK75204.1]
GH43+CBM72 (1): L6471_05490 [UKK76511.1]
GH43+CBM91 (3): L6471_05985 [UKK77145.1]; L6471_08890 [UKK77125.1]; L6471_00450 [UKK74997.1]
GH51 (4): L6471_10080 [UKK75538.1]; L6471_05050 [UKK76428.1]; L6471_10385 [UKK75597.1]; L6471_03530 [UKK74791.1]
GH53 (2): L6471_05410 [UKK76495.1]; L6471_05405 [UKK76494.1]
GH57 (1): L6471_06150 [UKK76629.1]
GH67 (1): L6471_00335 [UKK74976.1]
GH73+CBM50 (1): L6471_07415 [UKK77155.1]
GH78 (2): L6471_04915 [UKK76405.1]; L6471_01405 [UKK75161.1]
GH94 (1): L6471_08935 [UKK77133.1]
GH95 (3): L6471_01210 [UKK75128.1]; L6471_04925 [UKK77198.1]; L6471_03050 [UKK74698.1]
GH97 (4): L6471_05455 [UKK76504.1]; L6471_12370 [UKK75965.1]; L6471_02985 [UKK74686.1]; L6471_00455 [UKK75298.1]
GH105 (1): L6471_09905 [UKK75503.1]
GH106 (2): L6471_07430 [UKK76858.1]; L6471_04960 [UKK76411.1]
GH106+GH28 (1): L6471_02075 [UKK75276.1]
GH115 (2): L6471_09050 [UKK75339.1]; L6471_12200 [UKK75933.1]
GH127 (1): L6471_12190 [UKK75931.1]
GH130 (1): L6471_05560 [UKK76525.1]
GH133 (1): L6471_06140 [UKK76627.1]
GH137+GH2+CBM57+CBM97 (1): L6471_04945 [UKK76408.1]
GH138 (1): L6471_04940 [UKK77200.1]
GH139 (1): L6471_05035 [UKK76426.1]
GH140 (1): L6471_04930 [UKK76407.1]
GH141 (1): L6471_04900 [UKK76402.1]
GH143+GH142 (1): L6471_04910 [UKK76404.1]
GH146 (1): L6471_01460 [UKK75171.1]
GH154 (1): L6471_08985 [UKK77142.1]
GH163 (1): L6471_07870 [UKK76940.1]
GH182 (1): L6471_00605 [UKK75019.1]
GT2 (22): L6471_01225 [UKK75130.1]; L6471_13315 [UKK76137.1]; L6471_06375 [UKK76670.1]; L6471_06400 [UKK76675.1]; L6471_07860 [UKK76938.1]; L6471_05350 [UKK76483.1]; L6471_07065 [UKK76790.1]; L6471_07780 [UKK76923.1]; L6471_06285 [UKK76655.1]; L6471_07055 [UKK76788.1]; L6471_10920 [UKK75695.1]; L6471_07320 [UKK76839.1]; L6471_04065 (fragment) [UKK74884.1]; L6471_06320 [UKK76660.1]; L6471_06360 [UKK76667.1]; L6471_10595 [UKK75636.1]; L6471_06350 (fragment) [UKK77148.1]; L6471_07050 [UKK76787.1]; L6471_05900 [UKK76585.1]; L6471_07025 [UKK76782.1]; L6471_10820 [UKK75677.1]; L6471_03840 [UKK74845.1]
GT3 (1): L6471_06930 [UKK76769.1]
GT4 (14): L6471_04060 [UKK74883.1]; L6471_06355 [UKK76666.1]; L6471_06385 [UKK76672.1]; L6471_06380 [UKK76671.1]; L6471_03870 [UKK75321.1]; L6471_05345 [UKK76482.1]; L6471_04045 [UKK74880.1]; L6471_06145 [UKK76628.1]; L6471_10815 [UKK75676.1]; L6471_03865 [UKK74850.1]; L6471_10805 [UKK75674.1]; L6471_03825 [UKK74842.1]; L6471_04460 [UKK76322.1]; L6471_04440 [UKK76318.1]
GT5 (1): L6471_08125 (fragment) [UKK76985.1]
GT8 (1): L6471_03815 [UKK74840.1]
GT11 (1): L6471_04070 [UKK74885.1]
GT14 (2): L6471_03820 (fragment) [UKK74841.1]; L6471_05290 [UKK76472.1]
GT19 (1): L6471_11455 (LpxB) [UKK75794.1]
GT25 (1): L6471_04445 [UKK76319.1]
GT26 (1): L6471_03975 [UKK74869.1]
GT28 (1): L6471_13500 (MurG) [UKK76170.1]
GT30 (1): L6471_13135 [UKK76107.1]
GT32 (1): L6471_06280 [UKK76654.1]
GT35 (1): L6471_06935 (GlgP) [UKK76770.1]
GT51 (3): L6471_08105 (MtgA) [UKK77158.1]; L6471_06880 [UKK76764.1]; L6471_06800 [UKK76749.1]
GT100 (1): L6471_06315 [UKK76659.1]
GT113 (1): L6471_05285 [UKK76471.1]
GT119 (2): L6471_12700 (RodA) [UKK76026.1]; L6471_13495 [UKK76169.1]
GT122 (1): L6471_06370 [UKK76669.1]
GTnc (3): L6471_04280 [UKK76288.1]; L6471_03860 [UKK74849.1]; L6471_07140 [UKK76805.1]
PL1 (7): L6471_11510 [UKK75805.1]; L6471_10730 [UKK75661.1]; L6471_05005 [UKK76420.1]; L6471_05115 [UKK76440.1]; L6471_06175 [UKK76634.1]; L6471_03595 [UKK74803.1]; L6471_05010 [UKK76421.1]
PL1+CBM77 (1): L6471_07280 [UKK76831.1]
PL11 (4): L6471_00095 [UKK74936.1]; L6471_06065 [UKK76612.1]; L6471_06060 [UKK76611.1]; L6471_03590 [UKK74802.1]
CE2 (1): L6471_07880 [UKK76942.1]
CE4 (1): L6471_05730 [UKK76553.1]
CE6 (1): L6471_02235 [UKK74546.1]
CE6+GH43+CBM91 (1): L6471_00365 [UKK74981.1]
CE7 (2): L6471_02815 [UKK74657.1]; L6471_05550 [UKK76523.1]
CE8 (2): L6471_11490 [UKK75801.1]; L6471_10725 [UKK75660.1]
CE8+PL1 (1): L6471_02825 [UKK74659.1]
CE11 (1): L6471_06815 [UKK76752.1]
CE12 (2): L6471_06030 [UKK76605.1]; L6471_08770 [UKK77102.1]
CE12+CE12 (1): L6471_11575 [UKK77181.1]
CE12+CE8 (1): L6471_01060 [UKK75104.1]
CE19 (1): L6471_04920 [UKK76406.1]
CE20 (2): L6471_04965 [UKK76412.1]; L6471_05545 [UKK76522.1]
CEnc (1): L6471_06170 [UKK76633.1]
CBM20+GH77 (1): L6471_05450 [UKK76503.1]
CBM48+GH13 (1): L6471_09720 [UKK75467.1]
CBM50 (2): L6471_05355 [UKK76484.1]; L6471_06580 [UKK76710.1]
CBM67+GH78+GH33 (1): L6471_04935 [UKK77199.1]